16S rRNA modification in Niastella koreensis GR20-10

Genome GCF_000246855.1 (Bacteroidota); 10 of 16 orthologous groups present.

- RsmA, 16S rRNA A1518 and A1519 N6-dimethyltransferase RsmA/KsgA/DIM1 (COG0030; EC 2.1.1.182): NIAKO_RS04545 (WP_014217223.1, 641 aa), NIAKO_RS17155 (WP_014219705.1, 261 aa), NIAKO_RS34105 (WP_014223059.1, 250 aa)
- RsmB, 16S rRNA C967 or C1407 C5-methylase, RsmB/RsmF family (COG0144; EC 2.1.1.176): NIAKO_RS22490 (WP_014220754.1, 472 aa), NIAKO_RS24775 (WP_014221194.1, 405 aa)
- RsmD, 16S rRNA G966 N2-methylase RsmD (COG0742; EC 2.1.1.171): NIAKO_RS04465 (WP_014217208.1, 183 aa)
- RsmE, 16S rRNA U1498 N3-methylase RsmE (COG1385; EC 2.1.1.193): NIAKO_RS27510 (WP_049815623.1, 241 aa)
- RsmG, 16S rRNA G527 N7-methylase RsmG (COG0357; EC 2.1.1.170): NIAKO_RS26860 (WP_014221608.1, 216 aa)
- RmsH, 16S rRNA C1402 N4-methylase RsmH (COG0275; EC 2.1.1.199): NIAKO_RS35990 (WP_014223441.1, 307 aa)
- RsmI, 16S rRNA C1402 (ribose-2'-O) methylase RsmI (COG0313; EC 2.1.1.198): NIAKO_RS26880 (WP_014221612.1, 221 aa), NIAKO_RS34480 (WP_014223136.1, 237 aa)
- RimM, 16S rRNA maturation factor RimM (COG0806): NIAKO_RS34640 (WP_041349886.1, 171 aa)
- RsuA, 16S rRNA U516 or 23S rRNA U2605 pseudouridylate synthase RsuA (COG1187; EC 5.4.99.19): NIAKO_RS10015 (WP_014218301.1, 360 aa), NIAKO_RS32615 (WP_014222763.1, 194 aa), NIAKO_RS39500 (WP_242675415.1, 426 aa)
- YbeY, 16S rRNA maturation RNase YbeY (COG0319): NIAKO_RS31185 (WP_014222469.1, 149 aa)
Not found in this genome: RsmC (COG2813), IMP4 (COG2136), Nop10 (COG2260), Tsr3 (COG2042), GAR1 (COG3277), RlmE (COG0293)
